A KEGG organism pathway
Organism: Aquirhabdus parva (Prokaryotes > Bacteria > other Gammaproteobacteria > Aquirhabdus)
Projected from a reference pathway through KEGG orthologs, so not all of it need apply to this organism.

Reaction sequence 1
1. D-Glucose 1-phosphate => dTDP-glucose. dTTP + D-Glucose 1-phosphate <=> Diphosphate + dTDP-glucose (R02328, EC 2.7.7.24). Catalysed by glucose-1-phosphate thymidylyltransferase: rfbA (HYN46_16325).
2. dTDP-glucose => dTDP-4-oxo-6-deoxy-D-glucose. dTDP-glucose <=> dTDP-4-oxo-6-deoxy-D-glucose + H2O (R06513, EC 4.2.1.46). Catalysed by dTDP-glucose 4,6-dehydratase: rfbB (HYN46_16315).
3. dTDP-4-oxo-6-deoxy-D-glucose <=> dTDP-4-dehydro-beta-L-rhamnose (R06514, EC 5.1.3.13). Catalysed by dTDP-4-dehydrorhamnose 3,5-epimerase: rfbC (HYN46_16330).
4. dTDP-4-dehydro-beta-L-rhamnose => dTDP-L-rhamnose. dTDP-L-rhamnose + NADP+ <=> dTDP-4-dehydro-beta-L-rhamnose + NADPH + H+ (R02777, EC 1.1.1.133). Catalysed by dTDP-4-dehydrorhamnose reductase: HYN46_16320.

Reaction sequence 2
1. GDP-mannose => GDP-4-dehydro-6-deoxy-D-mannose. GDP-mannose <=> GDP-4-dehydro-6-deoxy-D-mannose + H2O (R00888, EC 4.2.1.47). Catalysed by GDPmannose 4,6-dehydratase: gmd (HYN46_03265).
2. GDP-4-dehydro-6-deoxy-D-mannose => GDP-6-deoxy-D-talose. GDP-6-deoxy-D-talose + NAD+ <=> GDP-4-dehydro-6-deoxy-D-mannose + NADH + H+ (R03396, EC 1.1.1.135). Catalysed by GDP-6-deoxy-D-talose 4-dehydrogenase: HYN46_03275. Alternatively: GDP-6-deoxy-D-talose + NADP+ <=> GDP-4-dehydro-6-deoxy-D-mannose + NADPH + H+ (R03398, EC 1.1.1.135). Catalysed by GDP-6-deoxy-D-talose 4-dehydrogenase: HYN46_03275.

Reaction sequence 3 (genes listed for only part of it)
1. UDP-N-acetyl-alpha-D-glucosamine => UDP-N-acetyl-2-amino-2-deoxy-D-glucuronate. UDP-N-acetyl-alpha-D-glucosamine + 2 NAD+ + H2O <=> UDP-N-acetyl-2-amino-2-deoxy-D-glucuronate + 2 NADH + 2 H+ (R00421, EC 1.1.1.136). Catalysed by UDP-N-acetyl-D-glucosamine/UDP-N-acetyl-D-galactosamine dehydrogenase: HYN46_10305.
2. UDP-N-acetyl-2-amino-2-deoxy-D-glucuronate <=> UDP-N-acetyl-D-galactosaminuronic acid. Reaction R08706. No gene is listed for this step.
3. From the substrate of step 1: UDP-N-acetyl-alpha-D-glucosamine => UDP-N-acetyl-D-galactosamine. Reaction R00418. No gene is listed for this step.
4. UDP-N-acetyl-D-galactosamine => UDP-N-acetyl-D-galactosaminuronic acid. UDP-N-acetyl-D-galactosamine + 2 NAD+ + H2O <=> UDP-N-acetyl-D-galactosaminuronic acid + 2 NADH + 2 H+ (R06894, EC 1.1.1.-). Catalysed by UDP-N-acetyl-D-glucosamine/UDP-N-acetyl-D-galactosamine dehydrogenase: HYN46_10305.

Further reactions
  D-Mannose 1-phosphate <=> GDP-mannose. GTP + D-Mannose 1-phosphate <=> Diphosphate + GDP-mannose (R00885, EC 2.7.7.13). Catalysed by mannose-1-phosphate guanylyltransferase / mannose-6-phosphate isomerase: HYN46_03230.
  D-Glucose 1-phosphate <=> UDP-glucose. UTP + D-Glucose 1-phosphate <=> Diphosphate + UDP-glucose (R00289, EC 2.7.7.9). Catalysed by UTP--glucose-1-phosphate uridylyltransferase: galU (HYN46_01840), HYN46_16365.
  N-Acetyl-alpha-D-glucosamine 1-phosphate => UDP-N-acetyl-alpha-D-glucosamine. UTP + N-Acetyl-alpha-D-glucosamine 1-phosphate <=> Diphosphate + UDP-N-acetyl-alpha-D-glucosamine (R00416, EC 2.7.7.23). Catalysed by bifunctional UDP-N-acetylglucosamine pyrophosphorylase / glucosamine-1-phosphate N-acetyltransferase: glmU (HYN46_00490).

Other genes on the map
  HYN46_09750: NAD-dependent epimerase/dehydratase family protein [K01784; EC 5.1.3.2]
  galE (HYN46_07715): UDP-glucose 4-epimerase GalE [K01784; EC 5.1.3.2]
  galE (HYN46_16355): UDP-glucose 4-epimerase GalE [K01784; EC 5.1.3.2]
  HYN46_16305: phosphomannomutase CpsG [K01840; EC 5.4.2.8]

The pathway described above: O-Antigen nucleotide sugar biosynthesis - Aquirhabdus parva
KEGG pathway mbah00541
Class: Metabolism > Glycan biosynthesis and metabolism

Modules complete in this genome
  CMP-KDO biosynthesis, ribulose-5P => CMP-KDO (M00063)
  dTDP-L-Rha biosynthesis, Glc-1P => dTDP-L-Rha (M00793)
  GDP-6-deoxy-Tal biosynthesis, GDP-Man => GDP-6-deoxy-Tal (M01019)
